XMP biosynthesis via salvage pathway in Anaerotignum lactatifermentans DSM 14214

Class: Purine metabolism. Proteins placed by automatic annotation (unreviewed entries).

Sub-pathway: XMP from xanthine
Step 1 of 1: xanthine phosphoribosyltransferase (EC 2.4.2.22). Genes: xpt (SAMN02745138_01462, A0A1M6R3G0)
  XMP + diphosphate = xanthine + 5-phospho-alpha-D-ribose 1-diphosphate [RHEA:10800]
